L-phenylalanine degradation in Fistulifera solaris

Class: Amino-acid degradation. Proteins placed by automatic annotation (unreviewed entries).

Other members. Genes: FisN_11Hu263 (A0A1Z5JLJ5), FisN_12Lh115 (A0A1Z5JMD6), FisN_12Hh115 (A0A1Z5KQC7)
